# Solute transport > carrier-mediated transport > MFS superfamily > SP family > monosaccharide transporter (AZT-type)

Organism: Arabidopsis thaliana
Source: MapMan bin assignment (Mercator4 X4, Ensembl Plants 39)

Genes assigned to this bin (3):
- TMT1 (tonoplast monosaccharide transporter1)
- TMT2 (tonoplast monosaccharide transporter2)
- TMT3 (tonoplast monosaccharide transporter3)

Identifier: 24.2.2.1.4
Parent bin: Solute transport > carrier-mediated transport > MFS superfamily > SP family
